Iron-sulfur cluster biosynthesis in Photorhabdus luminescens

Class: Cofactor biosynthesis. Proteins placed by automatic annotation (unreviewed entries).

Member: cysteine desulfurase (EC 2.8.1.7). Genes: iscS (SAMN02982990_04015, A0A1G5REX4)
  (sulfur carrier)-H + L-cysteine = (sulfur carrier)-SH + L-alanine [RHEA:43892]
Member: cysteine desulfurase (EC 2.8.1.7); selenocysteine lyase (EC 4.4.1.16). Genes: sufS (SAMN02982990_00961, A0A1G5Q5T7)
  (sulfur carrier)-H + L-cysteine = (sulfur carrier)-SH + L-alanine [RHEA:43892]
  L-selenocysteine + AH2 = hydrogenselenide + L-alanine + A + H(+) [RHEA:11632]
Other members. Genes: sufE (SAMN02982990_00960, A0A1G5Q608)
